Organism: Caldicellulosiruptor owensensis OL. Proteins placed by automatic annotation (unreviewed entries).

Sub-pathway: D-glyceraldehyde 3-phosphate and beta-D-fructose 6-phosphate from D-ribose 5-phosphate and D-xylulose 5-phosphate (non-oxidative stage)
Step 2 of 3: transaldolase (EC 2.2.1.2). Genes: tal (Calow_1268, E4Q208)
  D-sedoheptulose 7-phosphate + D-glyceraldehyde 3-phosphate = D-erythrose 4-phosphate + beta-D-fructose 6-phosphate [RHEA:17053]

Pathway: pentose phosphate pathway (carbohydrate degradation) in Caldicellulosiruptor owensensis OL.
